A KEGG organism pathway
Organism: Aquitalea sp. USM4 (Prokaryotes > Bacteria > Betaproteobacteria > Aquitalea)
The steps and any description are KEGG's general ones. This genome's genes are matched to them by orthology.

Reactions:
- Phosphonoacetaldehyde => Acetaldehyde. Phosphonoacetaldehyde + H2O <=> Acetaldehyde + Orthophosphate (R00747, EC 3.11.1.1). Catalysed by phosphonoacetaldehyde hydrolase: DKK66_00925.
- alpha-D-Ribose 1,2-cyclic phosphate 5-phosphate => D-Ribose 1,5-bisphosphate. alpha-D-Ribose 1,2-cyclic phosphate 5-phosphate + H2O <=> D-Ribose 1,5-bisphosphate (R10205, EC 3.1.4.55). Catalysed by phosphoribosyl 1,2-cyclic phosphate phosphodiesterase: DKK66_11230.
- 2-Aminoethylphosphonate => Phosphonoacetaldehyde. 2-Aminoethylphosphonate + Pyruvate <=> Phosphonoacetaldehyde + L-Alanine (R04152, EC 2.6.1.37). Catalysed by 2-aminoethylphosphonate-pyruvate transaminase: DKK66_00920.

Compounds on the reference map, across all species:
Pyruvate; Acetate; Glycine; Formate; Phosphoenolpyruvate; Acetaldehyde; D-Ribose 5-phosphate; D-Ribose 1,5-bisphosphate; Methane; 3-Phosphonopyruvate; Phosphonoacetaldehyde; 2-Aminoethylphosphonate; L-Phosphinothricin; 2-Amino-3-phosphonopropanoate; CMP-2-aminoethylphosphonate; CMP-N-trimethyl-2-aminoethylphosphonate; Diacylglyceryl-2-aminoethylphosphonate; Diacylglyceryl-N-trimethyl-2-aminoethylphosphonate; Lipophosphonoglycan; (2-Amino-1-hydroxyethyl)phosphonate; N-Monomethyl-2-aminoethylphosphonate; N-Dimethyl-2-aminoethylphosphonate; Ceramide 2-aminoethylphosphonate; Phosphonoacetate; Ciliatocholate; 1-Carboxyvinyl carboxyphosphonate; 3-(Hydrohydroxyphosphoryl)pyruvate; 2-Hydroxyethylphosphonate; Hydroxymethylphosphonate; Phosphonoformate; Bialaphos; N-Trimethyl-2-aminoethylphosphonate; Rhizocticin B; 2-Oxo-4-phosphonobutanoate; FR 900098; Formylphosphonate; Rhizocticin A; Phosphonoformyl-CMP; 2-Phosphinomethylmalate; Deamino-alpha-keto-demethylphosphinothricin; N-Acetyldemethylphosphinothricin; N-Acetyldemethylphosphinothricin tripeptide; N-Acetylbialaphos; N-Acetylphosphinothricin; Rhizocticin C; Rhizocticin D; Demethylphosphinothricin; Methylphosphonate; alpha-D-Ribose 1-methylphosphonate 5-triphosphate; alpha-D-Ribose 1-methylphosphonate 5-phosphate; alpha-D-Ribose 1,2-cyclic phosphate 5-phosphate; D-Ribose 2,5-bisphosphate; 3-Phosphinomethylmalate; 2-Acetamidoethylphosphonate; N-Ethylacetamide; (R)-2-(Phosphonomethyl)malate

This pathway is Phosphonate and phosphinate metabolism - Aquitalea sp. USM4.
KEGG pathway aqs00440
Class: Metabolism > Metabolism of other amino acids

Natural products containing carbon-phosphorous bonds, so-called C-P compounds, are derivatives of phosphonate and phosphinate with substitution of alkyl group for hydrogen of phosphorus-hydrogen bonds. C-P compounds have been found in many organisms, but only protists and bacteria, mostly Actinobacteria, have biosynthetic capacity. A common reaction in the biosynthetic pathway is C-P bond forming reaction from phosphoenolpyruvate (PEP) to phosphonopyruvate (PnPy) catalyzed by PEP phosphomutase. 2-Aminoethylphosphonate (AEP) is the most abundant C-P compound in the natural world. AEP derivatives include phosphonoprotein, phosphonoglycan, and phosphonolipid. Other known C-P compounds are bioactive substances used in medicine (antibiotics) and agriculture (herbicide) such as fosfomycin, FR-33289, rhizocticin, and bialaphos.

Related pathways:
- Glycolysis / Gluconeogenesis; Pentose phosphate pathway; Glycine, serine and threonine metabolism
